Fatty acid biosynthesis in Acinetobacter larvae

Class: Lipid metabolism. Proteins placed by automatic annotation (unreviewed entries).

Member: enoyl-[acyl-carrier-protein] reductase (NADH) (EC 1.3.1.9). Genes: BFG52_13240 (A0A1B2M207)
  a 2,3-saturated acyl-[ACP] + NAD(+) = a (2E)-enoyl-[ACP] + NADH + H(+) [RHEA:10240]
Member: 3-oxoacyl-[acyl-carrier-protein] reductase (EC 1.1.1.100). Genes: BFG52_03150 (A0A1B2LWY3)
  a (3R)-hydroxyacyl-[ACP] + NADP(+) = a 3-oxoacyl-[ACP] + NADPH + H(+) [RHEA:17397]
Member: beta-ketoacyl-[acyl-carrier-protein] synthase I (EC 2.3.1.41). Genes: BFG52_02590 (A0A1B2LX46)
  a fatty acyl-[ACP] + malonyl-[ACP] + H(+) = a 3-oxoacyl-[ACP] + holo-[ACP] + CO2 [RHEA:22836]
  (3Z)-decenoyl-[ACP] + malonyl-[ACP] + H(+) = 3-oxo-(5Z)-dodecenoyl-[ACP] + holo-[ACP] + CO2 [RHEA:54940]
Other members. Genes: acpP (BFG52_03155, A0A1B2LWX8), BFG52_10135 (A0A1B2M0F2), BFG52_13590 (A0A1B2M261), BFG52_13575 (A0A1B2M268)
